MapMan bin: RNA biosynthesis > DNA-dependent RNA polymerase (Pol) complexes > Pol III catalytic components > subunit 2
Species: Oryza sativa Kitaake
Database: MapMan bin assignment (PLAZA 5.0)
Identifier: 15.1.3.2
Parent bin: RNA biosynthesis > DNA-dependent RNA polymerase (Pol) complexes > Pol III catalytic components

Genes assigned to this bin (1):
- OsKitaake03g210400
